Organism: Oceanithermus profundus DSM 14977. Proteins placed by automatic annotation (unreviewed entries).

Sub-pathway: spermidine from putrescine
Step 1 of 1: spermidine synthase (EC 2.5.1.16). Genes: speE (Ocepr_0193, E4U6H0)
  S-adenosyl 3-(methylsulfanyl)propylamine + putrescine = S-methyl-5'-thioadenosine + spermidine + H(+) [RHEA:12721]

Pathway: spermidine biosynthesis (amine and polyamine biosynthesis) in Oceanithermus profundus DSM 14977.
